Ascorbate and aldarate metabolism - Salinicoccus sp. HZC-1
KEGG pathway sahz00053
Organism: Salinicoccus sp. HZC-1 (Prokaryotes > Bacteria > Bacilli > Salinicoccus)
Genes are placed on KEGG's reference pathway by orthology. The organism may not use every step.
Only part of this genome's gene assignments is listed here.
Class: Metabolism > Carbohydrate metabolism

[Reactions]
* beta-D-Glucuronoside => D-Glucuronate. H2O + beta-D-Glucuronoside <=> D-Glucuronate + Alcohol (R01478, EC 3.2.1.31). Catalysed by beta-glucuronidase: uidA (ACKRAT_10265).
